Cell wall biosynthesis in Clostridioides difficile ERR2221225
Subsystem of AGORA2 Clostridioides difficile ERR2221225, a genome-scale metabolic model of Clostridioides difficile ERR2221225, version 2.01. It holds 51 reactions and 25 genes.

reaction | equation | compartment | EC | gene rule | PMID
CDP-glycerol polyglycerophosphate glycerophosphotransferase | N-Acetyl-beta-D-mannosaminyl-1,4-N-acetyl-D- glucosaminyldiphosphoundecaprenol + 45 CDPglycerol <=> 45 CMP + 45 H+ + Prenol-45n teichoic acid | cytosol | - | - | -
D-alanine-polyphosphoribitol ligase | 45 D-alanine + 45 ATP + Prenol-45n teichoic acid => 45 AMP + 45 H2O + 45 Diphosphate + Prenol-45n teichoic acid-alanine substituted | cytosol | - | ERR2221225.contigs.RAST.CDS.2928 and ERR2221225.contigs.RAST.CDS.2927 and ERR2221225.contigs.RAST.CDS.2926 and ERR2221225.contigs.RAST.CDS.2925 | -
Teichoic acid D-alanine substituted export | Peptidoglycan polymer (n-1 subunits) + Prenol-45n teichoic acid-alanine substituted <=> glycerol teichoic acid (n=45), linked, D-ala substituted + Undecaprenyl phosphate | cytosol | - | - | -
UDP-N-acetylglucosamine:undecaprenylphosphate N-acetylglucosamine -1-phosphate transferase | UDP-N-acetyl-alpha-D-glucosamine(2-) + Undecaprenyl phosphate => UMP + Undecaprenyl diphospho N-acetyl-glucosamine | cytosol | 2.7.8.33 | - | -
Minor teichoic acid synthesis (n=30) | H2O + 30 UDP-N-acetyl-D-galactosamine(2-) + 30 UDPglucose <=> minor teichoic acid (acetylgalactosamine glucose phosphate, n=30) + 30 UDP + 30 UMP | cytosol | - | - | -
teichuronic acid n=45 unlinked GalNAc-GlcA repeated | 45 UDP-N-acetyl-D-galactosamine(2-) + 45 UDP-D-glucuronate <=> 45 H+ + teichuronic acid (GlcA + GalNac, 45 repeating unit) + 45 UDP + 45 UMP | cytosol | - | unknown gene and (ERR2221225.contigs.RAST.CDS.1052 or ERR2221225.contigs.RAST.CDS.1050) and unknown genes | -
phospho-N-acetylmuramoyl-pentapeptide-transferase (gamma-glutamate) | UDP-N-acetylmuramoyl-L-alanyl-gamma-D-glutamyl-L-lysyl-D-alanyl-D-alanine + Undecaprenyl phosphate => Undecaprenyl-diphospho-N-acetylmuramoyl-L-alanyl-gamma-D-glutamyl-L-lysyl-D-alanyl-D-alanine + UMP | cytosol | 2.7.8.13 | ERR2221225.contigs.RAST.CDS.3289 | -
UDP-N-acetylglucosamine-N-acetylmuramyl-(pentapeptide)pyrophosphoryl-undecaprenol N-acetylglucosamine transferase | Undecaprenyl-diphospho-N-acetylmuramoyl-L-alanyl-gamma-D-glutamyl-L-lysyl-D-alanyl-D-alanine + UDP-N-acetyl-alpha-D-glucosamine(2-) => H+ + Undecaprenyl-diphospho-N-acetylmuramoyl-(N-acetylglucosamine)-L-alanyl-gamma-D-glutamyl-L-lysyl-D-alanyl-D-alanine + UDP | cytosol | 2.4.1.227 | ERR2221225.contigs.RAST.CDS.3286 | -
phospho-N-acetylmuramoyl-pentapeptide-transferase (meso-2,6-diaminopimelate) | Undecaprenyl phosphate + UDP-N-acetylmuramoyl-L-alanyl-D-glutamyl-meso-2,6-diaminopimeloyl-D-alanyl-D-alanine => Undecaprenyl-diphospho-N-acetylmuramoyl-L-alanyl-D-glutamyl-meso-2,6-diaminopimeloyl-D-alanyl-D-alanine + UMP | cytosol | 2.7.8.13 | ERR2221225.contigs.RAST.CDS.3289 | -
UDP-N-acetylglucosamine-N-acetylmuramyl-(pentapeptide)pyrophosphoryl-undecaprenol N-acetylglucosamine transferase | UDP-N-acetyl-alpha-D-glucosamine(2-) + Undecaprenyl-diphospho-N-acetylmuramoyl-L-alanyl-D-glutamyl-meso-2,6-diaminopimeloyl-D-alanyl-D-alanine => H+ + Undecaprenyl-diphospho-N-acetylmuramoyl-(N-acetylglucosamine)-L-ala-D-glu-meso-2,6-diaminopimeloyl-D-ala-D-ala + UDP | cytosol | 2.4.1.227 | ERR2221225.contigs.RAST.CDS.3286 | -
Peptidoglycan subunit synthesis | Peptidoglycan polymer (n-1 subunits) + H+ + Undecaprenyl-diphospho-N-acetylmuramoyl-(N-acetylglucosamine)-L-ala-D-glu-meso-2,6-diaminopimeloyl-D-ala-D-ala => Peptidoglycan polymer (n subunits) + CO2 + Undecaprenyl diphosphate | cytosol | - | ERR2221225.contigs.RAST.CDS.1515 | -
undecaprenyl-diphosphatase | H2O + Undecaprenyl diphosphate => H+ + phosphate + Undecaprenyl phosphate | cytosol | 3.6.1.27 | ERR2221225.contigs.RAST.CDS.3724 or ERR2221225.contigs.RAST.CDS.2999 | -
Teichoic acid glucose substituted export | Peptidoglycan polymer (n-1 subunits) + Prenol-45n teichoic acid-glucose substituted <=> glycerol teichoic acid (n=45), linked, glucose substituted + Undecaprenyl phosphate | cytosol | - | - | -
Teichoic acid unsubstituted export | Peptidoglycan polymer (n-1 subunits) + Prenol-45n teichoic acid <=> glycerol teichoic acid (n=45), linked, unsubstituted + Undecaprenyl phosphate | cytosol | - | - | -
Polyglycerol-phosphate alpha-glucosyltransferase | Prenol-45n teichoic acid + 45 UDPglucose <=> 45 H+ + Prenol-45n teichoic acid-glucose substituted + 45 UDP | cytosol | - | - | -
Ethanolamine ammonia-lyase | Ethanolamine => Acetaldehyde + Ammonium | cytosol | 4.3.1.7 | ERR2221225.contigs.RAST.CDS.2607 or ERR2221225.contigs.RAST.CDS.2608 | -
glucosamine-1-phosphate N-acetyltransferase | Acetyl-CoA + D-Glucosamine 1-phosphate => N-Acetyl-D-glucosamine 1-phosphate + CoA + H+ | cytosol | 2.3.1.157 | ERR2221225.contigs.RAST.CDS.1001 and ERR2221225.contigs.RAST.CDS.1001 | -
Hexadecanoyl(palmitoyl)-glycerol-3-phosphate O-acyltransferase | Glycerol 3-phosphate + fa6coa,Iso-C16:0 CoA Isohexadecanoyl-CoA <=> 1-hexadecanoyl-sn-glycerol 3-phosphate + CoA | cytosol | - | ERR2221225.contigs.RAST.CDS.3266 and ERR2221225.contigs.RAST.CDS.1164 | -
isoheptadecanoyl-UDP-glucosyltransferase (monoglucosyl) | 1,2-Diisoheptadecanoyl-sn-glycerol + UDPglucose <=> H+ + Monoglucosyl-1,2 diisoheptadecanoylglycerol + UDP | cytosol | - | ERR2221225.contigs.RAST.CDS.1101 | -
isoheptadecanoyl-UDP-glucosyltransferase (diglucosyl) | Monoglucosyl-1,2 diisoheptadecanoylglycerol + UDPglucose <=> Diglucosyl-1,2 diisoheptadecanoylglycerol + H+ + UDP | cytosol | - | ERR2221225.contigs.RAST.CDS.1101 | -
isopentadecanoyl-UDP-glucosyltransferase (monoglucosyl) | 1,2-Diisopentadecanoyl-sn-glycerol + UDPglucose <=> H+ + Monoglucosyl-1,2 diisopentadecanoylglycerol + UDP | cytosol | - | ERR2221225.contigs.RAST.CDS.1101 | -
isopentadecanoyl-UDP-glucosyltransferase (diglucosyl) | Monoglucosyl-1,2 diisopentadecanoylglycerol + UDPglucose <=> Diglucosyl-1,2 diisopentadecanoylglycerol + H+ + UDP | cytosol | - | ERR2221225.contigs.RAST.CDS.1101 | -
isotetradecanoyl-UDP-glucosyltransferase (monoglucosyl) | 1,2-Diisotetradecanoyl-sn-glycerol + UDPglucose <=> H+ + Monoglucosyl-1,2 diisotetradecanoylglycerol + UDP | cytosol | - | ERR2221225.contigs.RAST.CDS.1101 | -
isotetradecanoyl-UDP-glucosyltransferase (diglucosyl) | Monoglucosyl-1,2 diisotetradecanoylglycerol + UDPglucose <=> Diglucosyl-1,2 diisotetradecanoylglycerol + H+ + UDP | cytosol | - | ERR2221225.contigs.RAST.CDS.1101 | -
isohexadecanoyl-UDP-glucosyltransferase (monoglucosyl) | 1,2-Diisohexadecanoyl-sn-glycerol + UDPglucose <=> H+ + Monoglucosyl-1,2 diisohexadecanoylglycerol + UDP | cytosol | - | ERR2221225.contigs.RAST.CDS.1101 | -
isohexadecanoyl-UDP-glucosyltransferase (diglucosyl) | Monoglucosyl-1,2 diisohexadecanoylglycerol + UDPglucose <=> Diglucosyl-1,2 diisohexadecanoylglycerol + H+ + UDP | cytosol | - | ERR2221225.contigs.RAST.CDS.1101 | -
Myristoyl-UDP-glucosyltransferase monoglucosyl | 1,2-Diacyl-sn-glycerol (ditetradecanoyl, n-C14:0) + UDPglucose <=> H+ + Monoglucosyl-1,2 dimyristoylglycerol + UDP | cytosol | - | ERR2221225.contigs.RAST.CDS.1101 | -
Myristoyl-UDP-glucosyltransferase diglucosyl | Monoglucosyl-1,2 dimyristoylglycerol + UDPglucose <=> Diglucosyl-1,2 dimyristoylglycerol + H+ + UDP | cytosol | - | ERR2221225.contigs.RAST.CDS.1101 | -
phosphoglucosamine mutase | D-Glucosamine 1-phosphate <=> D-Glucosamine 6-phosphate | cytosol | 5.4.2.10 | ERR2221225.contigs.RAST.CDS.2160 | -
Palmitoyl-UDP-glucosyltransferase monoglucosyl | 1,2-Diacyl-sn-glycerol (dihexadecanoyl, n-C16:0) + UDPglucose <=> H+ + Monoglucosyl-1,2 dipalmitoylglycerol + UDP | cytosol | - | ERR2221225.contigs.RAST.CDS.1101 | -
Palmitoyl-UDP-glucosyltransferase diglucosyl | Monoglucosyl-1,2 dipalmitoylglycerol + UDPglucose <=> Diglucosyl-1,2 dipalmitoylglycerol + H+ + UDP | cytosol | - | ERR2221225.contigs.RAST.CDS.1101 | -
Stearoyl-glycerol-3-phosphate O-acyltransferase | Glycerol 3-phosphate + Stearoyl-CoA (n-C18:0CoA) => 1-octadecanoyl-sn-glycerol 3-phosphate + CoA | cytosol | - | ERR2221225.contigs.RAST.CDS.3266 and ERR2221225.contigs.RAST.CDS.1164 | -
Stearoyl-UDP-glucosyltransferase monoglucosyl | 1,2-Diacyl-sn-glycerol (dioctadecanoyl, n-C18:0) + UDPglucose => H+ + Monoglucosyl-1,2 distearoylglycerol + UDP | cytosol | - | ERR2221225.contigs.RAST.CDS.1101 | -
Stearoyl-UDP-glucosyltransferase diglucosyl | Monoglucosyl-1,2 distearoylglycerol + UDPglucose => Diglucosyl-1,2 distearoylglycerol + H+ + UDP | cytosol | - | ERR2221225.contigs.RAST.CDS.1101 | -
Tetradecanoyl-CoA(myristoyl)-glycerol-3-phosphate O-acyltransferase | Glycerol 3-phosphate + Tetradecanoyl-CoA (n-C14:0CoA) <=> 1-tetradecanoyl-sn-glycerol 3-phosphate + CoA | cytosol | - | ERR2221225.contigs.RAST.CDS.1164 and ERR2221225.contigs.RAST.CDS.3266 | -
DTDP-4-Dehydrorhamnose 3, 5-Epimerase | dTDP-4-dehydro-6-deoxy-alpha-D-glucose(2-) => dTDP-4-dehydro-6-deoxy-L-mannose(2-) | cytosol | 5.1.3.13 | ERR2221225.contigs.RAST.CDS.2046 | -
Myristoyl-lipoteichoic acid synthesis n=24 unlinked D-alanine substituted | 24 D-alanine + 24 ATP + Myristoyllipoteichoic acid (n=24), linked, unsubstituted => 24 AMP + 24 H2O + Myristoyllipoteichoic acid (n=24), linked, D-alanine substituted + 24 Diphosphate | cytosol | - | ERR2221225.contigs.RAST.CDS.2928 | -
Palmitoyl-lipoteichoic acid synthesis n=24 unlinked D-alanine substituted | 24 D-alanine + 24 ATP + Palmitoyllipoteichoic acid (n=24), linked, unsubstituted => 24 AMP + 24 H2O + Palmitoyllipoteichoic acid (n=24), linked, D-alanine substituted + 24 Diphosphate | cytosol | - | ERR2221225.contigs.RAST.CDS.2928 | -
Stearoyl-lipoteichoic acid synthesis n=24 unlinked D-alanine substituted | 24 D-alanine + 24 ATP + Stearoyllipoteichoic acid (n=24), linked, unsubstituted => 24 AMP + 24 H2O + 24 Diphosphate + Stearoyllipoteichoic acid (n=24), linked, D-alanine substituted | cytosol | - | ERR2221225.contigs.RAST.CDS.2928 | -
Anteisopentadecanoyl-lipoteichoic acid synthesis n=24 unlinked D-alanine substituted | Anteisopentadecanoyllipoteichoic acid (n=24), linked, unsubstituted + 24 D-alanine + 24 ATP => Anteisopentadecanoyllipoteichoic acid (n=24), linked, D-alanine substituted + 24 AMP + 24 H2O + 24 Diphosphate | cytosol | - | ERR2221225.contigs.RAST.CDS.2928 | -
Anteisoheptadecanoyl-lipoteichoic acid synthesis n=24 unlinked D-alanine substituted | Anteisoheptadecanoyllipoteichoic acid (n=24), linked, unsubstituted + 24 D-alanine + 24 ATP => Anteisoheptadecanoyllipoteichoic acid (n=24), linked, D-alanine substituted + 24 AMP + 24 H2O + 24 Diphosphate | cytosol | - | ERR2221225.contigs.RAST.CDS.2928 | -
Isotetradecanoyl-lipoteichoic acid synthesis n=24 unlinked D-alanine substituted | 24 D-alanine + 24 ATP + Isotetradecanoyllipoteichoic acid (n=24), linked, unsubstituted => 24 AMP + 24 H2O + Isotetradecanoyllipoteichoic acid (n=24), linked, D-alanine substituted + 24 Diphosphate | cytosol | - | ERR2221225.contigs.RAST.CDS.2928 | -
Isopentadecanoyl-lipoteichoic acid synthesis n=24 unlinked D-alanine substituted | 24 D-alanine + 24 ATP + Isopentadecanoyllipoteichoic acid (n=24), linked, unsubstituted => 24 AMP + 24 H2O + Isopentadecanoyllipoteichoic acid (n=24), linked, D-alanine substituted + 24 Diphosphate | cytosol | - | ERR2221225.contigs.RAST.CDS.2928 | -
Isohexadecanoyl-lipoteichoic acid synthesis n=24 unlinked D-alanine substituted | 24 D-alanine + 24 ATP + Isohexadecanoyllipoteichoic acid (n=24), linked, unsubstituted => 24 AMP + 24 H2O + Isohexadecanoyllipoteichoic acid (n=24), linked, D-alanine substituted + 24 Diphosphate | cytosol | - | ERR2221225.contigs.RAST.CDS.2928 | -
Isoheptadecanoyl-lipoteichoic acid synthesis n=24 unlinked D-alanine substituted | 24 D-alanine + 24 ATP + Isoheptadecanoyllipoteichoic acid (n=24), linked, unsubstituted => 24 AMP + 24 H2O + Isoheptadecanoyllipoteichoic acid (n=24), linked, D-alanine substituted + 24 Diphosphate | cytosol | - | ERR2221225.contigs.RAST.CDS.2928 | -
UDP-N-acetylenolpyruvoylglucosamine reductase | H+ + NADPH + UDP-N-acetyl-3-O-(1-carboxyvinyl)-D-glucosamine => NADP+ + UDP-N-acetylmuramate | cytosol | 1.1.1.158 | ERR2221225.contigs.RAST.CDS.2185 | -
UDP-N-acetylmuramoyl-L-alanine synthetase | L-alanine + ATP + UDP-N-acetylmuramate => ADP + H+ + phosphate + UDP-N-acetylmuramoyl-L-alanine | cytosol | 6.3.2.8 | ERR2221225.contigs.RAST.CDS.1004 | -
UDP-N-acetylmuramoyl-L-alanyl-D-glutamate synthetase | ATP + D-Glutamate + UDP-N-acetylmuramoyl-L-alanine => ADP + H+ + phosphate + UDP-N-acetylmuramoyl-L-alanyl-D-glutamate | cytosol | 6.3.2.9 | ERR2221225.contigs.RAST.CDS.3288 | -
UDP-N-acetylmuramoyl-L-alanyl-D-glutamyl-meso-2,6-diaminopimelate synthetase | meso-2,6-Diaminoheptanedioate + ATP + UDP-N-acetylmuramoyl-L-alanyl-D-glutamate => ADP + H+ + phosphate + UDP-N-acetylmuramoyl-L-alanyl-D-gamma-glutamyl-meso-2,6-diaminopimelate | cytosol | 6.3.2.13 | ERR2221225.contigs.RAST.CDS.3299 | -
UDP-N-acetylmuramoyl-L-alanyl-D-glutamyl-meso-2,6-diaminopimeloyl-D-alanyl-D-alanine synthetase | D-Alanyl-D-alanine + ATP + UDP-N-acetylmuramoyl-L-alanyl-D-gamma-glutamyl-meso-2,6-diaminopimelate => ADP + H+ + phosphate + UDP-N-acetylmuramoyl-L-alanyl-D-glutamyl-meso-2,6-diaminopimeloyl-D-alanyl-D-alanine | cytosol | 6.3.2.15 | - | -
Undecaprenyl diphosphate synthase | Farnesyl diphosphate + 8 Isopentenyl diphosphate => 8 Diphosphate + Undecaprenyl diphosphate | cytosol | 2.5.1.31 | ERR2221225.contigs.RAST.CDS.1063 or ERR2221225.contigs.RAST.CDS.3520 | -